Target: Prrx2
Organism: Mus musculus (translated from human by orthology)
Evidence: text mining, prediction, high-throughput screens or automatic expansion of pathway diagrams; not curated as such by hand
Identifier: A2APZ7

Text-mined or predicted regulation:
- Transcription factors without a cited paper, each regulates transcription of Prrx2: Cbx2 [ReMap, DoRothEA confidence D]; Ctcf, Egr1, Fos, Foxa1, Sox2, Stat1, Tfap2c [PAZAR, DoRothEA confidence D]